Pathway: Tryptophan metabolism - Achromobacter insolitus
KEGG pathway ais00380
Organism: Achromobacter insolitus (Prokaryotes > Bacteria > Betaproteobacteria > Achromobacter)
The steps and any description are KEGG's general ones. This genome's genes are matched to them by orthology.
Class: Metabolism > Amino acid metabolism

Tryptophan metabolism, tryptophan => kynurenine => 2-aminomuconate (module M00038, partly present)
(1) L-Tryptophan => L-Formylkynurenine. L-Tryptophan + Oxygen <=> L-Formylkynurenine (R00678, EC 1.13.11.11). Catalysed by tryptophan 2,3-dioxygenase: BUW96_17505.
(2) L-Formylkynurenine => L-Kynurenine. L-Formylkynurenine + H2O <=> Formate + L-Kynurenine (R01959, EC 3.5.1.9). Catalysed by arylformamidase: BUW96_27960, BUW96_14850; arylformamidase: BUW96_17500.
(3) L-Kynurenine => 3-Hydroxy-L-kynurenine. Reaction R01960. No gene is listed for this step.
(4) 3-Hydroxy-L-kynurenine => 3-Hydroxyanthranilate. 3-Hydroxy-L-kynurenine + H2O <=> 3-Hydroxyanthranilate + L-Alanine (R02668, EC 3.7.1.3). Catalysed by kynureninase: BUW96_15070.
(5) 3-Hydroxyanthranilate => 2-Amino-3-carboxymuconate semialdehyde. 3-Hydroxyanthranilate + Oxygen <=> 2-Amino-3-carboxymuconate semialdehyde (R02665, EC 1.13.11.6). Catalysed by 3-hydroxyanthranilate 3,4-dioxygenase: BUW96_16340.
(6) 2-Amino-3-carboxymuconate semialdehyde => 2-Aminomuconate semialdehyde. 2-Amino-3-carboxymuconate semialdehyde <=> 2-Aminomuconate semialdehyde + CO2 (R04323, EC 4.1.1.45). Catalysed by aminocarboxymuconate-semialdehyde decarboxylase: BUW96_16345.
(7) 2-Aminomuconate semialdehyde => 2-Aminomuconate. 2-Aminomuconate semialdehyde + NAD+ + H2O <=> 2-Aminomuconate + H+ + NADH (R03889, EC 1.2.1.32). Catalysed by aminomuconate-semialdehyde/2-hydroxymuconate-6-semialdehyde dehydrogenase: BUW96_02880, BUW96_16325.

Further reactions
Indole-3-acetaldehyde => Indole-3-acetate. Indole-3-acetaldehyde + NAD+ + H2O <=> Indole-3-acetate + NADH + H+ (R02678, EC 1.2.1.3). Catalysed by aldehyde dehydrogenase (NAD+): BUW96_03155.
(Indol-3-yl)acetamide => Indole-3-acetate. (Indol-3-yl)acetamide + H2O <=> Indole-3-acetate + Ammonia (R03096, EC 3.5.1.4, 3.5.1.-). Catalysed by amidase: BUW96_00700, BUW96_02750, BUW96_07410, BUW96_08120, BUW96_26575, BUW96_13105, amiE (BUW96_27585), BUW96_15805; indoleacetamide hydrolase: BUW96_28315.
3-Indoleacetonitrile => Indole-3-acetate. 3-Indoleacetonitrile + 2 H2O <=> Indole-3-acetate + Ammonia (R03093, EC 3.5.5.1). Catalysed by nitrilase: BUW96_04600, BUW96_20015, BUW96_20110.
L-Formylkynurenine => Formylanthranilate. L-Formylkynurenine + H2O <=> Formylanthranilate + L-Alanine (R03936, EC 3.7.1.3). Catalysed by kynureninase: BUW96_15070.
Formylanthranilate => Anthranilate. Formylanthranilate + H2O <=> Formate + Anthranilate (R00988, EC 3.5.1.9). Catalysed by arylformamidase: BUW96_27960, BUW96_14850; arylformamidase: BUW96_17500.
L-Kynurenine => Anthranilate. L-Kynurenine + H2O <=> Anthranilate + L-Alanine (R00987, EC 3.7.1.3). Catalysed by kynureninase: BUW96_15070.
2-Oxoadipate => Glutaryl-CoA. 2-Oxoadipate + CoA + NAD+ <=> Glutaryl-CoA + CO2 + NADH + H+ (R01933, EC 1.2.1.-). Catalysed by dihydrolipoyl dehydrogenase: BUW96_06995, BUW96_03255, BUW96_03685, BUW96_28365, BUW96_18175, BUW96_13445; 2-oxoglutarate dehydrogenase E2 component (dihydrolipoamide succinyltransferase): BUW96_18180.
Glutaryl-CoA => Crotonoyl-CoA. Glutaryl-CoA + Electron-transferring flavoprotein <=> Crotonoyl-CoA + Reduced electron-transferring flavoprotein + CO2 (R02488, EC 1.3.8.6). Catalysed by glutaryl-CoA dehydrogenase: BUW96_13945.
Crotonoyl-CoA => (S)-3-Hydroxybutanoyl-CoA. (S)-3-Hydroxybutanoyl-CoA <=> Crotonoyl-CoA + H2O (R03026, EC 4.2.1.17). Catalysed by enoyl-CoA hydratase: BUW96_27625.
Acetoacetyl-CoA => Acetyl-CoA. 2 Acetyl-CoA <=> CoA + Acetoacetyl-CoA (R00238, EC 2.3.1.9). Catalysed by acetyl-CoA C-acetyltransferase: BUW96_02280, BUW96_08015, BUW96_26320, BUW96_11265, BUW96_11710.
2-Aminomuconate => gamma-Oxalocrotonate. 2-Aminomuconate + H2O <=> gamma-Oxalocrotonate + Ammonia (R03887, EC 3.5.99.5). Catalysed by 2-aminomuconate deaminase: BUW96_16330.
5-Hydroxy-N-formylkynurenine => 5-Hydroxykynurenine. 5-Hydroxy-N-formylkynurenine + H2O <=> 5-Hydroxykynurenine + Formate (R04911, EC 3.5.1.9). Catalysed by arylformamidase: BUW96_27960, BUW96_14850; arylformamidase: BUW96_17500.
5-Hydroxyindoleacetaldehyde => 5-Hydroxyindoleacetate. 5-Hydroxyindoleacetaldehyde + NAD+ + H2O <=> 5-Hydroxyindoleacetate + H+ + NADH (R04903, EC 1.2.1.3). Catalysed by aldehyde dehydrogenase (NAD+): BUW96_03155.
